Organism: Ictidomys tridecemlineatus
Source: Rat Genome Database Pathway Ontology annotations
Evidence codes: ISO sequence orthology

Genes annotated directly (4):
- Tsc2 (TSC complex subunit 2): ISO PMID:14612383
- Pak1 (p21 (RAC1) activated kinase 1): ISO PMID:9779826
- Shc1 (SHC adaptor protein 1): ISO PMID:12837289
- Erbb2 (erb-b2 receptor tyrosine kinase 2): ISO PMID:16168116

Further genes annotated to more specific terms (96):
- Irf1 (interferon regulatory factor 1)
- Map3k11 (mitogen-activated protein kinase kinase kinase 11)
- Taok3 (TAO kinase 3)
- Dusp6 (dual specificity phosphatase 6)
- Dusp1 (dual specificity phosphatase 1)
- Map2k5 (mitogen-activated protein kinase kinase 5)
- Tab1 (TGF-beta activated kinase 1 (MAP3K7) binding protein 1)
- Mapk10 (mitogen-activated protein kinase 10)
- Gper1 (G protein-coupled estrogen receptor 1)
- Pebp1 (phosphatidylethanolamine binding protein 1)
- Araf (A-Raf proto-oncogene, serine/threonine kinase)
- Atm (ATM serine/threonine kinase)
- Camk2b (calcium/calmodulin dependent protein kinase II beta)
- Mapk12 (mitogen-activated protein kinase 12)
- Kras (KRAS proto-oncogene, GTPase)
- Map3k9 (mitogen-activated protein kinase kinase kinase 9)
- Mapk7 (mitogen-activated protein kinase 7)
- Map3k8 (mitogen-activated protein kinase kinase kinase 8)
- Map3k20 (mitogen-activated protein kinase kinase kinase 20)
- Map3k3 (mitogen-activated protein kinase kinase kinase 3)
- Rps6ka6 (ribosomal protein S6 kinase A6)
- Ksr2 (kinase suppressor of ras 2)
- Calm3 (calmodulin 3)
- Mapk8ip1 (mitogen-activated protein kinase 8 interacting protein 1)
- Nras (NRAS proto-oncogene, GTPase)
- Mapkapk2 (MAPK activated protein kinase 2)
- Hras (HRas proto-oncogene, GTPase)
- Rac1 (Rac family small GTPase 1)
- Ccm2 (CCM2 scaffold protein)
- Spag9 (sperm associated antigen 9)
- Rapgef1 (Rap guanine nucleotide exchange factor 1)
- Mknk1 (MAPK interacting serine/threonine kinase 1)
- Map2k6 (mitogen-activated protein kinase kinase 6)
- Dlk1 (delta like non-canonical Notch ligand 1)
- Rps6ka4 (ribosomal protein S6 kinase A4)
- Map3k1 (mitogen-activated protein kinase kinase kinase 1)
- Ksr1 (kinase suppressor of ras 1)
- Ppm1d (protein phosphatase, Mg2+/Mn2+ dependent 1D)
- Gadd45a (growth arrest and DNA damage inducible alpha)
- Calm2 (calmodulin 2)
- Cdon (cell adhesion associated, oncogene regulated)
- Gadd45b (growth arrest and DNA damage inducible beta)
- Mapk14 (mitogen-activated protein kinase 14)
- Traf6 (TNF receptor associated factor 6)
- Rps6ka5 (ribosomal protein S6 kinase A5)
- Map3k12 (mitogen-activated protein kinase kinase kinase 12)
- Dusp16 (dual specificity phosphatase 16)
- Bnip2 (BCL2 interacting protein 2)
- Ptk2b (protein tyrosine kinase 2 beta)
- Braf (B-Raf proto-oncogene, serine/threonine kinase)
- Rps6ka3 (ribosomal protein S6 kinase A3)
- Mapk1 (mitogen-activated protein kinase 1)
- Prkcd (protein kinase C delta)
- Tab2 (TGF-beta activated kinase 1 (MAP3K7) binding protein 2)
- Map2k2 (mitogen-activated protein kinase kinase 2)
- Map3k5 (mitogen-activated protein kinase kinase kinase 5)
- Map3k7 (mitogen-activated protein kinase kinase kinase 7)
- Mapk13 (mitogen-activated protein kinase 13)
- Adm (adrenomedullin)
- Dusp8 (dual specificity phosphatase 8)
- Wnk1 (WNK lysine deficient protein kinase 1)
- Txn (thioredoxin)
- Dusp9 (dual specificity phosphatase 9)
- Mknk2 (MAPK interacting serine/threonine kinase 2)
- Calm1 (calmodulin 1)
- Map3k6 (mitogen-activated protein kinase kinase kinase 6)
- Map3k13 (mitogen-activated protein kinase kinase kinase 13)
- Smad1 (SMAD family member 1)
- Map3k21 (mitogen-activated protein kinase kinase kinase 21)
- Raf1 (Raf-1 proto-oncogene, serine/threonine kinase)
- Map2k4 (mitogen-activated protein kinase kinase 4)
- Rps6ka2 (ribosomal protein S6 kinase A2)
- Gadd45g (growth arrest and DNA damage inducible gamma)
- Mapk11 (mitogen-activated protein kinase 11)
- Map3k10 (mitogen-activated protein kinase kinase kinase 10)
- Sh2d2a (SH2 domain containing 2A)
- Mapkapk5 (MAPK activated protein kinase 5)
- Map2k1 (mitogen-activated protein kinase kinase 1)
- Taok1 (TAO kinase 1)
- Traf2 (TNF receptor associated factor 2)
- Mapk8ip2 (mitogen-activated protein kinase 8 interacting protein 2)
- S1pr1 (sphingosine-1-phosphate receptor 1)
- Map3k4 (mitogen-activated protein kinase kinase kinase 4)
- Mapk8 (mitogen-activated protein kinase 8)
- Map2k3 (mitogen-activated protein kinase kinase 3)
- Dusp10 (dual specificity phosphatase 10)
- Dusp19 (dual specificity phosphatase 19)
- Rps6ka1 (ribosomal protein S6 kinase A1)
- Mapk8ip3 (mitogen-activated protein kinase 8 interacting protein 3)
- Mapkapk3 (MAPK activated protein kinase 3)
- Map3k2 (mitogen-activated protein kinase kinase kinase 2)
- Taok2 (TAO kinase 2)
- Cdc42 (cell division cycle 42)
- Map2k7 (mitogen-activated protein kinase kinase 7)
- Mapk9 (mitogen-activated protein kinase 9)
- Mapk3 (mitogen-activated protein kinase 3)

Pathway: mitogen activated protein kinase signaling pathway
The mitogen-activated protein kinase pathway groups several serine/threonine protein kinase mediated cascades in response to a number of extracellular stimuli. A characteristic feature of these cascades is the presence of at least three kinases in series leading to the activation of a multifunctional MAP kinase.
Identifier: PW:0000007
Parent terms: is a signaling pathway; is a serine/threonine-specific kinase mediated signaling pathway
Child terms with annotated genes: the extracellular signal-regulated Raf/Mek/Erk signaling pathway (30); stress-regulated MAPK signaling pathway (69); altered mitogen activated protein kinase pathway (6); Erk5 MAPK signaling pathway (6)
